D-alanine biosynthesis in Streptomyces ficellus

Class: Amino-acid biosynthesis. Proteins placed by automatic annotation (unreviewed entries).

Sub-pathway: D-alanine from L-alanine
Step 1 of 1: alanine racemase (EC 5.1.1.1). Genes: EIZ62_12800 (A0A6I6FJR2)
  L-alanine = D-alanine [RHEA:20249]
